One subsystem of AGORA2 Peptoniphilus grossensis 35 6 1, a genome-scale metabolic model of Peptoniphilus grossensis 35 6 1, version 2.01: 9 reactions and 6 genes.
Reactions are grouped by the subsystem they have in other AGORA2 strains.

reaction | equation | compartment | EC | gene rule | PMID
3,4-Dihydroxy-2-butanone-4-phosphate synthase | D-ribulose 5-phosphate(2-) → 3,4-dihydroxy-2-butanone 4-phosphate + Formate + proton | cytoplasm | 4.1.99.12 | BIV18_RS08690 and BIV18_RS08690 | -
riboflavin synthase | 4-(1-D-Ribitylamino)-5-aminouracil + 3,4-dihydroxy-2-butanone 4-phosphate → 6,7-Dimethyl-8-(1-D-ribityl)lumazine + 2 Water + hydrogenphosphate | cytoplasm | 2.5.1.9 | BIV18_RS08685 | -
riboflavin synthase | 2 6,7-Dimethyl-8-(1-D-ribityl)lumazine → 4-(1-D-Ribitylamino)-5-aminouracil + Riboflavin | cytoplasm | 2.5.1.9 | BIV18_RS08695 | -
Riboflavin Kinase | ATP + Riboflavin → ADP + FMN + proton | cytoplasm | 2.7.1.26 | BIV18_RS02700 and BIV18_RS02700 | -
FMN Adenylyltransferase | ATP + FMN + proton → Flavin adenine dinucleotide oxidized + Diphosphate | cytoplasm | 2.7.7.2 | BIV18_RS02700 and BIV18_RS02700 | -
GTP cyclohydrolase II | GTP + 3 Water → 2,5-Diamino-6-hydroxy-4-(5-phosphoribosylamino)-pyrimidine + Formate + 2 proton + Diphosphate | cytoplasm | 3.5.4.25 | BIV18_RS08690 | -
diaminohydroxyphosphoribosylaminopyrimidine deaminase | 2,5-Diamino-6-hydroxy-4-(5-phosphoribosylamino)-pyrimidine + Water + proton → 5-Amino-6-(5-phosphoribosylamino)uracil + Ammonium | cytoplasm | 3.5.4.26 | BIV18_RS08700 and BIV18_RS08700 | -
5-amino-6-(5-phosphoribosylamino)uracil reductase | 5-Amino-6-(5-phosphoribosylamino)uracil + proton + Nicotinamide adenine dinucleotide phosphate - reduced → 5-Amino-6-(5-phosphoribitylamino)uracil + Nicotinamide adenine dinucleotide phosphate | cytoplasm | 1.1.1.193 | BIV18_RS08700 | -
GTP diphosphokinase | ATP + GTP → AMP + Guanosine 3-diphosphate 5-triphosphate + proton | cytoplasm | 2.7.6.5 | BIV18_RS02550 | -

Genes: BIV18_RS08700, BIV18_RS08690, BIV18_RS02700, BIV18_RS02550, BIV18_RS08685, BIV18_RS08695

Subsystem: Vitamin B2 metabolism